10 > 5 > 1 > 1
Solanum tuberosum, MapMan bin assignment (Mercator4 v7, UniTato)

Identifier: 10.5.1.1
Parent bin: Phytohormone action > ethylene > biosynthesis

Genes assigned to this bin (12):
Soltu.DM.05G019670 Soltu.DM.08G028300 Soltu.DM.02G027270 Soltu.DM.02G007440 Soltu.DM.02G007450 Soltu.DM.03G005280 Soltu.DM.01G034180 Soltu.DM.04G032120 Soltu.DM.08G004500 Soltu.DM.08G028290 Soltu.DM.07G010590 Soltu.DM.05G019680
